Gut microbiome atlas model msp_0937: Propanoate metabolism
Organism: unclassified Sutterellaceae (metagenomic species pangenome msp_0937)
7 reactions.
The model file names no subsystems; reactions are grouped by the subsystem or pathway that their identifiers have in BiGG, VMH, KEGG or MetaCyc, so a group may be only a fragment of its pathway.

reaction | equation | compartment | EC | gene rule | PMID
Propinol adenylate:CoA ligase (AMP-forming) | CoA + Propionyladenylate => AMP + Propionyl-CoA | cytosol | 6.2.1.1, 6.2.1.17 | - | -
2-oxobutanoate:ferredoxin 2-oxidoreductase (CoA-propanoylating) | CoA + 2-Oxobutyrate + 2 Oxidizedferredoxin <=> CO2 + 2 H+ + Propionyl-CoA + 2 Reducedferredoxin | cytosol | 1.2.7.1, 1.2.7.2 | - | -
Glycerone-phosphate phospho-lyase | Glycerone-phosphate => Phosphate + H+ + 2-Oxopropanal | cytosol | 4.2.3.3 | - | -
Propanoate:CoA ligase (AMP-forming) | PPi + Propionyladenylate => ATP + H+ + Propionate | cytosol | 6.2.1.1, 6.2.1.17 | - | -
Acetoacetyl-CoA:acetate CoA-transferase | Acetate + Acetoacetyl-CoA <=> Acetyl-CoA + Acetoacetate | cytosol | 2.8.3.8 | - | -
Propane-1,3-diol:NAD+ 1-oxidoreductase | NADH + H+ + Propanal => NAD + Optal | cytosol | 1.1.1.202 | - | -
2-Hydroxybutane-1,2,3-tricarboxylate hydro-lyase | 2-Methylcitrate <=> H2O + cis-2-Methylaconitate | cytosol | 4.2.1.79 | - | -